EMBL GEMs Commensalibacter intestini A911: Pentose phosphate pathway
Organism: Commensalibacter intestini A911
10 reactions and 7 genes.
The model file names no subsystems; reactions are grouped by the subsystem or pathway that their identifiers have in BiGG, VMH, KEGG or MetaCyc, so a group may be only a fragment of its pathway.

reaction | equation | compartment | EC | gene rule | PMID
EDA: 2-dehydro-3-deoxy-phosphogluconate aldolase | 2-Dehydro-3-deoxy-D-gluconate 6-phosphate => Glyceraldehyde 3-phosphate + Pyruvate | cytosol | 4.1.2.55 | - | -
TKT1: Transketolase | Alpha-D-Ribose 5-phosphate + D-Xylulose 5-phosphate <=> Glyceraldehyde 3-phosphate + Sedoheptulose 7-phosphate | cytosol | 2.2.1.1 | WP_008854469.1 | -
TKT2: Transketolase | D-Erythrose 4-phosphate + D-Xylulose 5-phosphate <=> D-Fructose 6-phosphate + Glyceraldehyde 3-phosphate | cytosol | 2.2.1.1 | WP_008854469.1 | -
G6PDH2r: Glucose 6-phosphate dehydrogenase | D-Glucose 6-phosphate + NADP+ <=> 6-phospho-D-glucono-1,5-lactone + H+ + NADPH | cytosol | 1.1.1.49 | WP_008853099.1 | -
PGL: 6-phosphogluconolactonase | 6-phospho-D-glucono-1,5-lactone + H2O => 6-Phospho-D-gluconate + H+ | cytosol | 3.1.1.31 | WP_008854462.1 | -
GND: Phosphogluconate dehydrogenase | 6-Phospho-D-gluconate + NADP+ => CO2 + NADPH + D-Ribulose 5-phosphate | cytosol | 1.1.1.44 | WP_040364191.1 | -
RPE: Ribulose 5-phosphate 3-epimerase | D-Ribulose 5-phosphate <=> D-Xylulose 5-phosphate | cytosol | 5.1.3.1 | WP_008853388.1 | -
RPI: Ribose-5-phosphate isomerase | Alpha-D-Ribose 5-phosphate <=> D-Ribulose 5-phosphate | cytosol | 5.3.1.6 | WP_008854461.1 or WP_008854479.1 | -
G6PI: Glucose 6 phosphate isomerase | D-Glucose 6-phosphate <=> Beta D glucose 6 phosphate | cytosol | 5.3.1.9 | - | -
G6PBDH: Beta-D-Glucose-6-phosphate NADP+ 1-oxoreductase | NADP+ + Beta D glucose 6 phosphate => 6-phospho-D-glucono-1,5-lactone + H+ + NADPH | cytosol | 1.1.1.49 | WP_008853099.1 | -

Genes: WP_008853099.1, WP_040364191.1, WP_008854462.1, WP_008853388.1, WP_008854461.1, WP_008854479.1, WP_008854469.1